Organism: Beta vulgaris
Source: MapMan bin assignment (PLAZA 5.0)

Genes assigned to this bin (2):
- EL10Ac6g15092
- EL10Ac9g20793

MapMan bin: Cellular respiration > tricarboxylic acid cycle > succinate dehydrogenase complex > components > iron-sulphur component SDH2
Identifier: 2.3.6.1.2
Parent bin: Cellular respiration > tricarboxylic acid cycle > succinate dehydrogenase complex > components
